One subsystem of Path2Models BMID000000141889, a genome-scale metabolic model of Leishmania braziliensis MHOM/BR/75/M2904: 12 reactions and 8 genes.
The model assigns no subsystems; reactions are grouped by the KEGG pathway of their KEGG reaction, so a group may be only a fragment of its pathway. Arrows are two-way because the pipeline did not curate directions.

1. (S)-3-Hydroxybutanoyl-CoA hydro-lyase, EC 4.2.1.-, 4.2.1.116, 4.2.1.17, 4.2.1.55
   H2O + crotonoyl-CoA(4-) ⇌ (S)-3-hydroxybutanoyl-CoA(4-)  (intracellular)
   Genes: LBRM_29_2280

2. (S)-3-Hydroxybutanoyl-CoA:NAD+ oxidoreductase, EC 1.1.1.157, 1.1.1.211, 1.1.1.35
   H(+) + NADH(2-) + acetoacetyl-CoA(4-) ⇌ (S)-3-hydroxybutanoyl-CoA(4-) + NAD(+)  (intracellular)
   Genes: LBRM_35_1270

3. 2-oxoadipate dehydrogenase complex, EC 1.2.1.52, 1.2.4.2, 1.8.1.4, 2.3.1.61
   CoA + 2-oxoadipate(2-) + NAD(+) ⇌ NADH(2-) + CO(2) + glutaryl-CoA(5-)  (intracellular)
   Genes: LBRM_27_0960 or LBRM_35_3700

4. 3-(indol-3-yl)pyruvate carboxy-lyase [(2-indol-3-yl)acetaldehyde-forming], EC 4.1.1.43, 4.1.1.74
   H(+) + 3-(indol-3-yl)pyruvate ⇌ CO(2) + indole-3-acetaldehyde  (intracellular)
   Genes: LBRM_20_2830

5. Indole-3-acetaldehyde:NAD+ oxidoreductase, EC 1.2.1.3
   H2O + indole-3-acetaldehyde + NAD(+) ⇌ 2 H(+) + NADH(2-) + indole-3-acetate  (intracellular)
   Genes: LBRM_25_1100

6. 5-Hydroxyindoleacetaldehyde:NAD+ oxidoreductase, EC 1.2.1.3
   2 H(+) + NADH(2-) + (5-hydroxyindol-3-yl)acetate ⇌ (5-hydroxyindol-3-yl)acetaldehyde + H2O + NAD(+)  (intracellular)
   Genes: LBRM_25_1100

7. 5-hydroxyindoleacetaldehyde:oxygen oxidoreductase, EC 1.2.3.1
   H(+) + (5-hydroxyindol-3-yl)acetate + hydrogen peroxide ⇌ (5-hydroxyindol-3-yl)acetaldehyde + H2O + dioxygen  (intracellular)
   Genes: LBRM_25_1100

8. L-Kynurenine hydrolase, EC 3.7.1.3
   H2O + L-kynurenine zwitterion ⇌ H(+) + anthranilate + L-alanine zwitterion  (intracellular)
   Genes: LBRM_26_2160

9. Formylkynurenine hydrolase, EC 3.7.1.3
   H(+) + N-formylanthranilate + L-alanine zwitterion ⇌ N-formyl-L-kynurenine zwitterion + H2O  (intracellular)
   Genes: LBRM_26_2160

10. 3-Hydroxy-L-kynurenine hydrolase, EC 3.7.1.3
   H2O + 3-hydroxy-L-kynurenine zwitterion ⇌ H(+) + L-alanine zwitterion + 3-hydroxyanthranilate  (intracellular)
   Genes: LBRM_26_2160

11. 3-Hydroxy-L-kynurenine:2-oxoglutarate aminotransferase, EC 2.6.1.7
   2-oxoglutarate + 3-hydroxy-L-kynurenine zwitterion ⇌ 4-(2-amino-3-hydroxyphenyl)-2,4-dioxobutanoate + L-glutamate  (intracellular)
   Genes: LBRM_33_1600

12. L-Kynurenine:2-oxoglutarate aminotransferase, EC 2.6.1.7
   2-oxoglutarate + L-kynurenine zwitterion ⇌ 4-(2-aminophenyl)-2,4-dioxobutanoate + L-glutamate  (intracellular)
   Genes: LBRM_33_1600

Subsystem: Tryptophan metabolism